EIF5A hypusination in Physeter macrocephalus

Class: Protein modification. Proteins placed by automatic annotation (unreviewed entries).

Member: deoxyhypusine monooxygenase (EC 1.14.99.29). Genes: DOHH (A0A455CBE3)
  [eIF5A protein]-deoxyhypusine + AH2 + O2 = [eIF5A protein]-hypusine + A + H2O [RHEA:14101]
